Bostr.20129s0396 targets
Boechera stricta, PlantRegMap

Method: promoter motif matches that lie in conserved elements or pass the FunTFBS conservation filter

Targets with a functional binding site (FunTFBS) (39):
Bostr.0568s0433, Bostr.10064s0022, Bostr.10273s0091, Bostr.10273s0438, Bostr.12659s0187, Bostr.12659s0338, Bostr.13129s0079, Bostr.13158s0032, Bostr.13175s0035, Bostr.13671s0418, Bostr.15774s0066, Bostr.18473s0190, Bostr.18473s0191, Bostr.18473s0281, Bostr.18473s0363, Bostr.19424s0872, Bostr.19424s1017, Bostr.20055s0045, Bostr.20129s0210, Bostr.20505s0096, Bostr.20505s0164, Bostr.22157s0112, Bostr.22252s0015, Bostr.23794s0655, Bostr.23794s0656,
Bostr.25219s0031, Bostr.26833s0254, Bostr.26833s0514, Bostr.26959s0187, Bostr.27991s0164, Bostr.29827s0211, Bostr.3359s0183, Bostr.3640s0122, Bostr.7128s0611, Bostr.7128s0612, Bostr.7365s0072, Bostr.7867s0549, Bostr.7867s0919, Bostr.7867s1249

Targets with a motif in a conserved element (172):
Bostr.2983s0112, Bostr.7867s1568, Bostr.0556s0328, Bostr.6251s0157, Bostr.13158s0163, Bostr.10273s0023, Bostr.1460s0047, Bostr.13129s0236, Bostr.22252s0070, Bostr.29827s0295, Bostr.20129s0103, Bostr.19424s0637, Bostr.18473s0179, Bostr.5022s0084, Bostr.0568s0302, Bostr.7867s0155, Bostr.25219s0323, Bostr.28625s0022, Bostr.2902s0053, Bostr.28625s0095, Bostr.13175s0034, Bostr.23794s0039, Bostr.19424s1161, Bostr.22252s0187, Bostr.26833s0542,
Bostr.2902s0233, Bostr.4824s0036, Bostr.20129s0215, Bostr.19424s0240, Bostr.7867s0506, Bostr.25375s0017, Bostr.2902s0222, Bostr.25542s0140, Bostr.19424s0737, Bostr.8819s0121, Bostr.28625s0288, Bostr.10273s0254, Bostr.25849s0017, Bostr.0556s0695, Bostr.15697s0220, Bostr.23794s0460, Bostr.4824s0026, Bostr.9345s0066, Bostr.8819s0145, Bostr.28625s0054, Bostr.13175s0092, Bostr.24513s0087, Bostr.1460s0050, Bostr.25219s0497, Bostr.12587s0004,
Bostr.15774s0010, Bostr.29223s0014, Bostr.0556s0234, Bostr.26833s0304, Bostr.8819s0056, Bostr.21942s0014, Bostr.25542s0106, Bostr.10199s0011, Bostr.30275s0144, Bostr.5022s0053, Bostr.5022s0143, Bostr.19046s0084, Bostr.26675s0409, Bostr.4825s0015, Bostr.19424s0711, Bostr.25219s0312, Bostr.10040s0088, Bostr.19424s0773, Bostr.10273s0075, Bostr.28625s0038, Bostr.26092s0002, Bostr.2570s0131, Bostr.2983s0085, Bostr.25219s0212, Bostr.19424s0956,
Bostr.29223s0194, Bostr.17584s0017, Bostr.10273s0411, Bostr.22252s0032, Bostr.3288s0177, Bostr.26833s0677, Bostr.13158s0103, Bostr.26833s0010, Bostr.3148s0264, Bostr.30275s0357, Bostr.7128s0275, Bostr.2902s0193, Bostr.14419s0033, Bostr.2618s0033, Bostr.13129s0062, Bostr.25542s0099, Bostr.7867s0475, Bostr.20055s0104, Bostr.1460s0060, Bostr.13158s0102, Bostr.0556s0227, Bostr.3148s0117, Bostr.11568s0052, Bostr.8819s0098, Bostr.25219s0397,
Bostr.10689s0123, Bostr.26833s0710, Bostr.26959s0104, Bostr.13208s0042, Bostr.7867s0561, Bostr.10064s0049, Bostr.7903s0043, Bostr.13158s0002, Bostr.18473s0266, Bostr.23794s0492, Bostr.5325s0025, Bostr.9638s0032, Bostr.20505s0135, Bostr.7128s0455, Bostr.0568s0452, Bostr.28625s0163, Bostr.6251s0108, Bostr.7867s0042, Bostr.27991s0100, Bostr.6864s0170, Bostr.15774s0059, Bostr.5022s0099, Bostr.24513s0199, Bostr.27991s0003, Bostr.20903s0039,
Bostr.13158s0263, Bostr.18351s0286, Bostr.0568s0283, Bostr.20129s0383, Bostr.19424s0156, Bostr.7903s0026, Bostr.29827s0215, Bostr.15697s0168, Bostr.13175s0033, Bostr.2902s0297, Bostr.29827s0266, Bostr.8819s0099, Bostr.13129s0053, Bostr.26527s0381, Bostr.18351s0069, Bostr.7867s0222, Bostr.6251s0076, Bostr.3751s0046, Bostr.12659s0318, Bostr.26959s0355, Bostr.0556s0594, Bostr.0568s0398, Bostr.15774s0171, Bostr.19424s0592, Bostr.10689s0075,
Bostr.13671s0014, Bostr.11793s0133, Bostr.7867s0066, Bostr.25219s0365, Bostr.0556s0685, Bostr.30275s0151, Bostr.10273s0417, Bostr.30275s0209, Bostr.11793s0066, Bostr.13671s0392, Bostr.1460s0087, Bostr.26959s0207, Bostr.0556s0675, Bostr.0556s0426, Bostr.2392s0043, Bostr.25219s0267, Bostr.20505s0116, Bostr.2983s0193, Bostr.13671s0217, Bostr.13175s0080, Bostr.7128s0115, Bostr.5022s0043
